A KEGG organism pathway
Organism: Mucilaginibacter gossypii (Prokaryotes > Bacteria > Bacteroidota > Mucilaginibacter)
Derived from the reference map by orthology, which does not show that the pathway is active here.

Reaction sequence 1 (genes listed for only part of it):
Step 1: Sulfur-carrier protein => Adenylyl-[sulfur-carrier protein]. Reaction R07459. No gene is listed for this step.
Step 2: Adenylyl-[sulfur-carrier protein] => Thiocarboxy-[sulfur-carrier protein]. Reaction R07461. No gene is listed for this step.
Step 3: New starting compound: L-Tyrosine => Iminoglycine. L-Tyrosine + S-Adenosyl-L-methionine + Reduced acceptor <=> Iminoglycine + 4-Cresol + 5'-Deoxyadenosine + L-Methionine + Acceptor (R10246, EC 4.1.99.19). Catalysed by 2-iminoacetate synthase: thiH (DIU38_008185).
Step 4: 1-Deoxy-D-xylulose 5-phosphate + Iminoglycine + Thiocarboxy-[sulfur-carrier protein] => 2-[(2R,5Z)-2-Carboxy-4-methylthiazol-5(2H)-ylidene]ethyl phosphate. 1-Deoxy-D-xylulose 5-phosphate + Iminoglycine + Thiocarboxy-[sulfur-carrier protein] <=> 2-[(2R,5Z)-2-Carboxy-4-methylthiazol-5(2H)-ylidene]ethyl phosphate + Sulfur-carrier protein + 2 H2O (R10247, EC 2.8.1.10). Catalysed by thiazole synthase: DIU38_008190.
Step 5: 2-[(2R,5Z)-2-Carboxy-4-methylthiazol-5(2H)-ylidene]ethyl phosphate => 2-(2-Carboxy-4-methylthiazol-5-yl)ethyl phosphate. Reaction R09977. No gene is listed for this step.
Step 6: New starting compound: Aminoimidazole ribotide => 4-Amino-2-methyl-5-(phosphooxymethyl)pyrimidine. Aminoimidazole ribotide + S-Adenosyl-L-methionine <=> 4-Amino-2-methyl-5-(phosphooxymethyl)pyrimidine + 5'-Deoxyadenosine + L-Methionine + Formate + CO (R03472, EC 4.1.99.17). Catalysed by phosphomethylpyrimidine synthase: thiC (DIU38_008205).
Step 7: 4-Amino-2-methyl-5-(phosphooxymethyl)pyrimidine => 4-Amino-5-hydroxymethyl-2-methylpyrimidine diphosphate. ATP + 4-Amino-2-methyl-5-(phosphooxymethyl)pyrimidine <=> ADP + 4-Amino-5-hydroxymethyl-2-methylpyrimidine diphosphate (R04509, EC 2.7.4.7). Catalysed by hydroxymethylpyrimidine/phosphomethylpyrimidine kinase: thiD (DIU38_008175).
Step 8: 4-Amino-5-hydroxymethyl-2-methylpyrimidine diphosphate + 2-(2-Carboxy-4-methylthiazol-5-yl)ethyl phosphate => Thiamin monophosphate. 4-Amino-5-hydroxymethyl-2-methylpyrimidine diphosphate + 2-(2-Carboxy-4-methylthiazol-5-yl)ethyl phosphate <=> Thiamin monophosphate + Diphosphate + CO2 (R10712, EC 2.5.1.3). Catalysed by thiamine-phosphate pyrophosphorylase: DIU38_008195, DIU38_008200, DIU38_029935.
Step 9: Thiamin monophosphate => Thiamin diphosphate. ATP + Thiamin monophosphate <=> ADP + Thiamin diphosphate (R00617, EC 2.7.4.16). Catalysed by thiamine-monophosphate kinase: thiL (DIU38_026775).

Reaction sequence 2 (genes listed for only part of it):
Step 1: 5-(2-Hydroxyethyl)-4-methylthiazole => 4-Methyl-5-(2-phosphooxyethyl)thiazole. Reaction R04448. No gene is listed for this step.
Step 2: New starting compound: 4-Amino-5-hydroxymethyl-2-methylpyrimidine => 4-Amino-2-methyl-5-(phosphooxymethyl)pyrimidine. ATP + 4-Amino-5-hydroxymethyl-2-methylpyrimidine <=> ADP + 4-Amino-2-methyl-5-(phosphooxymethyl)pyrimidine (R03471, EC 2.7.1.49). Catalysed by hydroxymethylpyrimidine/phosphomethylpyrimidine kinase: thiD.
Step 3: 4-Amino-2-methyl-5-(phosphooxymethyl)pyrimidine => 4-Amino-5-hydroxymethyl-2-methylpyrimidine diphosphate. Reaction R04509 (thiD), as in step 7 of reaction sequence 1.
Step 4: 4-Amino-5-hydroxymethyl-2-methylpyrimidine diphosphate + 4-Methyl-5-(2-phosphooxyethyl)thiazole => Thiamin monophosphate. 4-Amino-5-hydroxymethyl-2-methylpyrimidine diphosphate + 4-Methyl-5-(2-phosphooxyethyl)thiazole <=> Diphosphate + Thiamin monophosphate (R03223, EC 2.5.1.3). Catalysed by thiamine-phosphate pyrophosphorylase: DIU38_008195, DIU38_008200, DIU38_029935.

Further reactions:
* Thiamin monophosphate => Thiamine. Thiamin monophosphate + H2O <=> Thiamine + Orthophosphate (R02135, EC 3.1.3.1, 3.1.3.100). Catalysed by alkaline phosphatase: DIU38_013620; ribosome biogenesis GTPase / thiamine phosphate phosphatase: rsgA (DIU38_026400).
* Thiamin diphosphate => Thiamin monophosphate. Thiamin diphosphate + H2O <=> Thiamin monophosphate + Orthophosphate (R00615, EC 3.6.1.-). Catalysed by ribosome biogenesis GTPase / thiamine phosphate phosphatase: rsgA.
* Thiamin diphosphate => Thiamin triphosphate. Thiamin diphosphate + ADP <=> Thiamin triphosphate + AMP (R11319, EC 2.7.4.3). Catalysed by adenylate kinase: DIU38_020950.
* D-Glyceraldehyde 3-phosphate + Pyruvate => 1-Deoxy-D-xylulose 5-phosphate. Pyruvate + D-Glyceraldehyde 3-phosphate <=> 1-Deoxy-D-xylulose 5-phosphate + CO2 (R05636, EC 2.2.1.7). Catalysed by 1-deoxy-D-xylulose-5-phosphate synthase: DIU38_021375.
* [Enzyme]-cysteine + L-Cysteine => [Enzyme]-S-sulfanylcysteine. [Enzyme]-cysteine + L-Cysteine <=> [Enzyme]-S-sulfanylcysteine + L-Alanine (R07460, EC 2.8.1.7). Catalysed by cysteine desulfurase: DIU38_007280, DIU38_013295.

The pathway described above: Thiamine metabolism - Mucilaginibacter gossypii
KEGG pathway mgos00730
Class: Metabolism > Metabolism of cofactors and vitamins
